MapMan bin: Cell cycle organisation > mitosis and meiosis > sister chromatid separation > meiosis II spindle orientation > regulatory protein (JASON)
Species: Brassica oleracea
Database: MapMan bin assignment (PLAZA 5.0)
Identifier: 13.3.4.6.1
Parent bin: Cell cycle organisation > mitosis and meiosis > sister chromatid separation > meiosis II spindle orientation

Genes assigned to this bin (3):
- BolC3t14406H
- BolC5t29257H
- BolC8t47062H
